Sphingolipid metabolism in Capronia coronata CBS 617.96

Class: Lipid metabolism. Proteins placed by automatic annotation (unreviewed entries).

Member: sphingolipid 4-desaturase (EC 1.14.19.17). Genes: A1O1_05042 (W9Z0R3)
  an N-acylsphinganine + 2 Fe(II)-[cytochrome b5] + O2 + 2 H(+) = an N-acylsphing-4-enine + 2 Fe(III)-[cytochrome b5] + 2 H2O [RHEA:46544]
Other members. Genes: A1O1_02075 (W9YM90), A1O1_03194 (W9YZR4), A1O1_04771 (W9Z005)
